EMBL GEMs Thermus brockianus GE 1: Nucleotides and nucleic acids
Organism: Thermus brockianus GE 1
8 reactions and 4 genes.
The model file names no subsystems; reactions are grouped by the subsystem or pathway that their identifiers have in BiGG, VMH, KEGG or MetaCyc, so a group may be only a fragment of its pathway.

- H2O + 3'-AMP → Adenosine + Phosphate in the cytosol. 3  nucleotidase  3  AMP (EC 3.1.3.6), encoded by WP_018111474.1.
- H2O + 3'-UMP → Phosphate + Uridine in the cytosol. 3  nucleotidase  3  UMP (EC 3.1.3.6), encoded by WP_018111474.1.
- H2O + 3'-cmp → Cytidine + Phosphate in the cytosol. 3  nucleotidase  3  cMP (EC 3.1.3.6), encoded by WP_018111474.1.
- H2O + 3'-GMP → Guanosine + Phosphate in the cytosol. 3  nucleotidase  guanosine 3  phosphate (EC 3.1.3.6), encoded by WP_018111474.1.
- ATP + Deoxycytidine → ADP + DCMP + H+ in the cytosol. Deoxycytidine kinase (EC 2.7.1.145, 2.7.1.213, 2.7.1.74), encoded by WP_071676540.1.
- ATP + Deoxyinosine → ADP + DIMP in the cytosol. Deoxyinosine kinase, encoded by WP_071676539.1.
- DTTP + NAD+ → DTDP + H+ + NADP+ in the cytosol. NAD kinase  dTTP (EC 2.7.1.23), no gene assigned.
- ATP + 2-(Formamido)-N1-(5-phospho-D-ribosyl)acetamidine → ADP + 5-amino-1-(5-phospho-D-ribosyl)imidazole + H+ + Phosphate in the cytosol. Phosphoribosylaminoimidazole synthetase (EC 6.3.3.1), encoded by WP_071676689.1.

Genes: WP_018111474.1, WP_071676540.1, WP_071676539.1, WP_071676689.1